FOXP3 in COVID-19
Organism: Canis familiaris. WikiPathways WP5063.
This pathway was inferred from Homo sapiens pathway WP5063.gpml (WP5063_r20260614072000) with a 87.0% conversion rate.
Classified as: disease pathway; regulatory T cell; COVID-19; T cell; professional antigen presenting cell

This pathways shows the role of FOXP3 in T cells in relation to Covid-19 severity.

Steps of the pathway (the order is not curated; it follows the arrows of the diagram):
1. (MHC-II alpha, MHC-II beta) binds TCR
2. cell leads to cell
3. (CD86, CD80) binds CD28 (PMID 15467723)
4. IL6 binds IL6ST:IL6R complex
5. IL6ST:IL6R complex stimulates STAT3 [nucleus] (PMID 16648838)
6. STAT3 [nucleus] inhibits (STAT5A, STAT5B)
7. (STAT5A, STAT5B) stimulates FOXP3 [nucleus]
8. FOXP3 [nucleus] -> FOXP3 (transcription/translation) (stimulated by IL2RB:IL2RA:IL2RG complex, FOXP3; PMID 26215792, 29456534)
9. FOXP3 inhibits IL2
10. FOXP3 inhibits IL7R
11. IL2 binds IL2RB:IL2RA:IL2RG complex
12. IL6ST:IL6R complex stimulates STAT3 [nucleus]
13. FOXP3 [nucleus] -> FOXP3 (transcription/translation) (stimulated by FOXP3, IL2RB:IL2RA:IL2RG complex; PMID 30076771, 26215792, 29456534)
14. FOXP3 inhibits IL2 (PMID 26215792, 12522256)

Gene products (15): CD86, IL6ST, IL6R, CD28, CD80, IL2RB, FOXP3, IL2RA, IL6, STAT3, IL7R, IL2RG, IL2, STAT5A, STAT5B

Diagram labels: Antigen presenting cell; CD4+ T-cell; No specific interaction yet; Hyperactivated T cell; Regulatory T cell; Mild
References:
- C Huang et al. (2020) Clinical features of patients infected with 2019 novel coronavirus in Wuhan, China Lancet. PMID 31986264
- H Shi et al. (2020) The inhibition of IL-2/IL-2R gives rise to CD8 + T cell and lymphocyte decrease through JAK1-STAT5 in critical patients with COVID-19 pneumonia Cell death and disease. PMID 32513989
- M Ono et al. (2016) Controversies concerning thymus-derived regulatory T cells: fundamental issues and a new perspective Immunology & Cell biology. PMID 26215792
- S Hori et al. (2003) Control of regulatory T cell development by the transcription factor Foxp3 Science. PMID 12522256
- C Orabona et al. (2004) CD28 induces immunostimulatory signals in dendritic cells via CD80 and CD86 Nature immunology. PMID 15467723
- D Bending et al. (2019) From stability to dynamics: understanding molecular mechanisms of regulatory T cells through Foxp3 transcriptional dynamics Clinical and experimental immunology. PMID 30076771
- K Freudenberg et al. (2018) Critical Role of TGF-β and IL-2 Receptor Signaling in Foxp3 Induction by an Inhibitor of DNA Methylation Frontiers in Immunology. PMID 29456534
- B Kalfaoglu et al. (2020) T-Cell Hyperactivation and Paralysis in Severe COVID-19 Infection Revealed by Single-Cell Analysis Frontiers in Immunology. PMID 33178221
- E Bettelli et al. (2006) Reciprocal developmental pathways for the generation of pathogenic effector TH17 and regulatory T cells Nature. PMID 16648838
- A Shimizu et al. (1986) Structure and function of the interleukin 2 receptor: affinity conversion model Immunological reviews. PMID 3091479